Organism: Letharia columbiana. Proteins placed by automatic annotation (unreviewed entries).

Sub-pathway: malonyl-CoA from acetyl-CoA
Step 1 of 1: biotin carboxylase (EC 6.3.4.14); acetyl-CoA carboxylase (EC 6.4.1.2). Genes: HO173_011793 (A0A8H6FHC7)
  N(6)-biotinyl-L-lysyl-[protein] + hydrogencarbonate + ATP = N(6)-carboxybiotinyl-L-lysyl-[protein] + ADP + phosphate + H(+) [RHEA:13501]
  hydrogencarbonate + acetyl-CoA + ATP = malonyl-CoA + ADP + phosphate + H(+) [RHEA:11308]

Pathway: malonyl-CoA biosynthesis (lipid metabolism) in Letharia columbiana.
